Lysine metabolism in Campylobacter hominis ATCC BAA 381
Subsystem of AGORA2 Campylobacter hominis ATCC BAA 381, a genome-scale metabolic model of Campylobacter hominis ATCC BAA 381, version 2.01. It holds 10 reactions and 11 genes.

reaction | equation | compartment | EC | gene rule | PMID
4HTHDS: 4-hydroxy-tetrahydrodipicolinate synthase | L-Aspartate 4-semialdehyde + Pyruvate <=> 4-hydroxy-tetrahydrodipicolinate + H2O + H+ | cytosol | - | 360107.7.565.peg | -
4HTHDR: 4-hydroxy-tetrahydrodipicolinate reductase | 4-hydroxy-tetrahydrodipicolinate + H+ + NADH <=> H2O + NAD+ + 2,3,4,5-Tetrahydrodipicolinate | cytosol | - | 360107.7.1310.peg | -
THDPS: tetrahydrodipicolinate succinylase | H2O + Succinyl-CoA + 2,3,4,5-Tetrahydrodipicolinate => CoA + N-Succinyl-2-L-amino-6-oxoheptanedioate | cytosol | 2.3.1.117 | 360107.7.1135.peg | -
SDPTA: succinyldiaminopimelate transaminase | 2-Oxoglutarate + N-Succinyl-LL-2,6-diaminoheptanedioate <=> L-glutamate + N-Succinyl-2-L-amino-6-oxoheptanedioate | cytosol | 2.6.1.17 | - | -
DAPDA: N-acetyl-L,L-diaminopimelate deacetylase | H2O + N6-Acetyl-LL-2,6-diaminoheptanedioate <=> LL-2,6-Diaminoheptanedioate + Acetate | cytosol | 3.5.1.47 | 360107.7.104_17.peg or 360107.7.476_17.peg | -
DAPE: diaminopimelate epimerase | LL-2,6-Diaminoheptanedioate <=> meso-2,6-Diaminoheptanedioate | cytosol | 5.1.1.7 | 6666666.58932.peg.108 or 6666666.58932.peg.493 | -
DHDPS: dihydrodipicolinate synthase | L-Aspartate 4-semialdehyde + Pyruvate => 2,3-Dihydrodipicolinate + 2 H2O + H+ | cytosol | 4.3.3.7 | 6666666.58932.peg.584 | -
DHDPRy: dihydrodipicolinate reductase (NADPH) | 2,3-Dihydrodipicolinate + H+ + NADPH => NADP+ + 2,3,4,5-Tetrahydrodipicolinate | cytosol | 1.3.1.26 | 6666666.58932.peg.1350 | -
LYSDC: lysine decarboxylase | H+ + L-lysine => 1,5-Diaminopentane + CO2 | cytosol | 4.1.1.18 | 6666666.58932.peg.921 | -
SDPDS: succinyl-diaminopimelate desuccinylase | H2O + N-Succinyl-LL-2,6-diaminoheptanedioate => LL-2,6-Diaminoheptanedioate + Succinate | cytosol | 3.5.1.18 | 360107.7.236.peg | -